Pantothenate and CoA biosynthesis - Leishmania braziliensis
KEGG pathway lbz00770
Organism: Leishmania braziliensis (Eukaryotes > Protists > Euglenozoa > Kinetoplasts)
The steps and any description are KEGG's general ones. This genome's genes are matched to them by orthology.
Class: Metabolism > Metabolism of cofactors and vitamins

Coenzyme A biosynthesis, pantothenate => CoA (module M00120, partly present):
1) Pantothenate => D-4'-Phosphopantothenate. ATP + Pantothenate <=> ADP + D-4'-Phosphopantothenate (R03018, EC 2.7.1.33). Catalysed by type II pantothenate kinase: LBRM_28_0150.
2) D-4'-Phosphopantothenate => (R)-4'-Phosphopantothenoyl-L-cysteine. ATP + D-4'-Phosphopantothenate + L-Cysteine <=> AMP + Diphosphate + (R)-4'-Phosphopantothenoyl-L-cysteine (R04230, EC 6.3.2.51). Catalysed by phosphopantothenate---cysteine ligase (ATP): LBRM_25_1460.
3) (R)-4'-Phosphopantothenoyl-L-cysteine => Pantetheine 4'-phosphate. (R)-4'-Phosphopantothenoyl-L-cysteine <=> Pantetheine 4'-phosphate + CO2 (R03269, EC 4.1.1.36). Catalysed by phosphopantothenoylcysteine decarboxylase: LBRM_30_1590.
4) Pantetheine 4'-phosphate <=> Dephospho-CoA. Reaction R03035. No gene is listed for this step.
5) Dephospho-CoA => CoA. ATP + Dephospho-CoA <=> ADP + CoA (R00130, EC 2.7.1.24). Catalysed by dephospho-CoA kinase: LBRM_22_1430.

Further reactions:
* L-Valine <=> 3-Methyl-2-oxobutanoic acid. L-Valine + 2-Oxoglutarate <=> 3-Methyl-2-oxobutanoic acid + L-Glutamate (R01214, EC 2.6.1.42). Catalysed by branched-chain amino acid aminotransferase: LBRM_27_2210.
* 3-Aminopropanal => beta-Alanine. 3-Aminopropanal + NAD+ + H2O <=> beta-Alanine + NADH + H+ (R00904, EC 1.2.1.3). Catalysed by aldehyde dehydrogenase (NAD+): LBRM_25_1100, LBRM_30_2880.
* CoA + Apo-[acyl-carrier protein] => Acyl-carrier protein + Adenosine 3',5'-bisphosphate. CoA + Apo-[acyl-carrier protein] <=> Adenosine 3',5'-bisphosphate + Acyl-carrier protein (R01625, EC 2.7.8.-). Catalysed by 4'-phosphopantetheinyl transferase: LBRM_20_5010.
* Pantetheine => Pantetheine 4'-phosphate. ATP + Pantetheine <=> ADP + Pantetheine 4'-phosphate (R02971, EC 2.7.1.33). Catalysed by type II pantothenate kinase: LBRM_28_0150.
* N-((R)-Pantothenoyl)-L-cysteine => (R)-4'-Phosphopantothenoyl-L-cysteine. ATP + N-((R)-Pantothenoyl)-L-cysteine <=> ADP + (R)-4'-Phosphopantothenoyl-L-cysteine (R04391, EC 2.7.1.33). Catalysed by type II pantothenate kinase: LBRM_28_0150.
